A KEGG organism pathway
Organism: Peribacillus asahii (Prokaryotes > Bacteria > Bacilli > Peribacillus)
Genes are placed on KEGG's reference pathway by orthology. The organism may not use every step.

## Reaction sequence 1
Step 1: Pyruvate + Thiamin diphosphate => 2-(alpha-Hydroxyethyl)thiamine diphosphate. Pyruvate + Thiamin diphosphate <=> 2-(alpha-Hydroxyethyl)thiamine diphosphate + CO2 (R00014, EC 1.2.4.1). Catalysed by pyruvate dehydrogenase E1 component subunit alpha: BAOM_1493; pyruvate dehydrogenase E1 component subunit beta: BAOM_1494.
Step 2: 2-(alpha-Hydroxyethyl)thiamine diphosphate + Enzyme N6-(lipoyl)lysine <=> [Dihydrolipoyllysine-residue acetyltransferase] S-acetyldihydrolipoyllysine + Thiamin diphosphate (R03270, EC 1.2.4.1). Catalysed by pyruvate dehydrogenase E1 component subunit alpha: BAOM_1493; pyruvate dehydrogenase E1 component subunit beta: BAOM_1494.
Step 3: [Dihydrolipoyllysine-residue acetyltransferase] S-acetyldihydrolipoyllysine => Acetyl-CoA + Enzyme N6-(dihydrolipoyl)lysine. Acetyl-CoA + Enzyme N6-(dihydrolipoyl)lysine <=> CoA + [Dihydrolipoyllysine-residue acetyltransferase] S-acetyldihydrolipoyllysine (R02569, EC 2.3.1.12). Catalysed by pyruvate dehydrogenase E2 component (dihydrolipoyllysine-residue acetyltransferase): BAOM_1495, BAOM_0538.
  Alternative to steps 1-3: Pyruvate => Acetyl-CoA. Pyruvate + CoA + NAD+ <=> Acetyl-CoA + CO2 + NADH + H+ (R00209, EC 1.2.1.104). Catalysed by pyruvate dehydrogenase E1 component subunit alpha: BAOM_1493; pyruvate dehydrogenase E1 component subunit beta: BAOM_1494; dihydrolipoyl dehydrogenase: BAOM_0539, BAOM_1496, BAOM_3647; pyruvate dehydrogenase E2 component (dihydrolipoyllysine-residue acetyltransferase): BAOM_1495, BAOM_0538.
Step 4: Enzyme N6-(dihydrolipoyl)lysine <=> Enzyme N6-(lipoyl)lysine. Enzyme N6-(dihydrolipoyl)lysine + NAD+ <=> Enzyme N6-(lipoyl)lysine + NADH + H+ (R07618, EC 1.8.1.4). Catalysed by dihydrolipoyl dehydrogenase: BAOM_0539, BAOM_1496, BAOM_3647.

## Reaction sequence 2
Step 1: Glycine + Lipoylprotein <=> [Protein]-S8-aminomethyldihydrolipoyllysine + CO2 (R03425, EC 1.4.4.2). Catalysed by glycine cleavage system P protein (glycine dehydrogenase) subunit 1: gcvPA (BAOM_3752); glycine cleavage system P protein (glycine dehydrogenase) subunit 2: gcvPB (BAOM_3751).
Step 2: [Protein]-S8-aminomethyldihydrolipoyllysine + Tetrahydrofolate <=> Dihydrolipoylprotein + 5,10-Methylenetetrahydrofolate + Ammonia (R04125, EC 2.1.2.10). Catalysed by glycine cleavage system T protein (aminomethyltransferase): gcvT (BAOM_3753).
Step 3: Dihydrolipoylprotein <=> Lipoylprotein. Dihydrolipoylprotein + NAD+ <=> Lipoylprotein + NADH + H+ (R03815, EC 1.8.1.4). Catalysed by dihydrolipoyl dehydrogenase: BAOM_0539, BAOM_1496, BAOM_3647.
Step 4: From the substrate of step 2: Glycine + Tetrahydrofolate => Ammonia + 5,10-Methylenetetrahydrofolate. Glycine + Tetrahydrofolate + NAD+ <=> 5,10-Methylenetetrahydrofolate + Ammonia + CO2 + NADH + H+ (R01221, EC 1.4.1.27). Catalysed by glycine cleavage system P protein (glycine dehydrogenase) subunit 1: gcvPA; glycine cleavage system P protein (glycine dehydrogenase) subunit 2: gcvPB; dihydrolipoyl dehydrogenase: BAOM_0539, BAOM_1496, BAOM_3647; glycine cleavage system T protein (aminomethyltransferase): gcvT; glycine cleavage system H protein: gcvH (BAOM_4514).

## Reaction sequence 3
Step 1: Octanoyl-[acp] => [Glycine cleavage system H]-N6-octanoyl-L-lysine. Octanoyl-[acp] + Glycine cleavage system H <=> [Glycine cleavage system H]-N6-octanoyl-L-lysine + Acyl-carrier protein (R12428, EC 2.3.1.181). Catalysed by lipoyl(octanoyl) transferase: lplA (BAOM_4362).
Step 2: [Glycine cleavage system H]-N6-octanoyl-L-lysine => Dihydrolipoylprotein. [Glycine cleavage system H]-N6-octanoyl-L-lysine + [Fe-S] cluster scaffold protein carrying a [4Fe-4S]2+ cluster + 2 S-Adenosyl-L-methionine + 2 Reduced [2Fe-2S] ferredoxin + 8 H+ <=> Dihydrolipoylprotein + [Fe-S] cluster scaffold protein + 2 Hydrogen sulfide + 4 Fe2+ + 2 L-Methionine + 2 5'-Deoxyadenosine + 2 Oxidized [2Fe-2S] ferredoxin (R12424, EC 2.8.1.8). Catalysed by lipoyl synthase: lipA (BAOM_4361).
Step 3: Dihydrolipoylprotein => Enzyme N6-(dihydrolipoyl)lysine. Dihydrolipoylprotein + Lipoyl-carrier protein E2 <=> Glycine cleavage system H + Enzyme N6-(dihydrolipoyl)lysine (R12432, EC 2.3.1.204). Catalysed by lipoyl-[GcvH]:protein N-lipoyltransferase: lipL (BAOM_4920).

## Further reactions
  [Lipoyl-carrier protein E2]-N6-octanoyl-L-lysine => Enzyme N6-(dihydrolipoyl)lysine. [Lipoyl-carrier protein E2]-N6-octanoyl-L-lysine + [Fe-S] cluster scaffold protein carrying a [4Fe-4S]2+ cluster + 2 S-Adenosyl-L-methionine + 2 Reduced [2Fe-2S] ferredoxin + 8 H+ <=> Enzyme N6-(dihydrolipoyl)lysine + [Fe-S] cluster scaffold protein + 2 Hydrogen sulfide + 4 Fe2+ + 2 L-Methionine + 2 5'-Deoxyadenosine + 2 Oxidized [2Fe-2S] ferredoxin (R12423, EC 2.8.1.8). Catalysed by lipoyl synthase: lipA.
  Links Enzyme N6-(dihydrolipoyl)lysine + 2-Methylpropanoyl-CoA and [Dihydrolipoyllysine-residue (2-methylpropanoyl)transferase] S-(2-methylpropanoyl)dihydrolipoyllysine. 2-Methylpropanoyl-CoA + Enzyme N6-(dihydrolipoyl)lysine <=> CoA + [Dihydrolipoyllysine-residue (2-methylpropanoyl)transferase] S-(2-methylpropanoyl)dihydrolipoyllysine (R02662, EC 2.3.1.168). Catalysed by 2-oxoisovalerate dehydrogenase E2 component (dihydrolipoyl transacylase): BAOM_3644.
  Links Enzyme N6-(dihydrolipoyl)lysine + (S)-2-Methylbutanoyl-CoA and [Dihydrolipoyllysine-residue (2-methylpropanoyl)transferase] S-(2-methylbutanoyl)dihydrolipoyllysine. (S)-2-Methylbutanoyl-CoA + Enzyme N6-(dihydrolipoyl)lysine <=> CoA + [Dihydrolipoyllysine-residue (2-methylpropanoyl)transferase] S-(2-methylbutanoyl)dihydrolipoyllysine (R03174, EC 2.3.1.168). Catalysed by 2-oxoisovalerate dehydrogenase E2 component (dihydrolipoyl transacylase): BAOM_3644.
  Links Enzyme N6-(dihydrolipoyl)lysine + 3-Methylbutanoyl-CoA and [Dihydrolipoyllysine-residue (2-methylpropanoyl)transferase] S-(3-methylbutanoyl)dihydrolipoyllysine. 3-Methylbutanoyl-CoA + Enzyme N6-(dihydrolipoyl)lysine <=> CoA + [Dihydrolipoyllysine-residue (2-methylpropanoyl)transferase] S-(3-methylbutanoyl)dihydrolipoyllysine (R04097, EC 2.3.1.168). Catalysed by 2-oxoisovalerate dehydrogenase E2 component (dihydrolipoyl transacylase): BAOM_3644.
  2-Oxoglutarate + Thiamin diphosphate => 3-Carboxy-1-hydroxypropyl-ThPP. 2-Oxoglutarate + Thiamin diphosphate <=> 3-Carboxy-1-hydroxypropyl-ThPP + CO2 (R00621, EC 1.2.4.2). Catalysed by 2-oxoglutarate dehydrogenase E1 component: BAOM_3189.
  3-Carboxy-1-hydroxypropyl-ThPP + Enzyme N6-(lipoyl)lysine <=> [Dihydrolipoyllysine-residue succinyltransferase] S-succinyldihydrolipoyllysine + Thiamin diphosphate (R03316, EC 1.2.4.2). Catalysed by 2-oxoglutarate dehydrogenase E1 component: BAOM_3189.
  Links Thiamin diphosphate + 3-Methyl-2-oxobutanoic acid and 2-Methyl-1-hydroxypropyl-ThPP. 3-Methyl-2-oxobutanoic acid + Thiamin diphosphate <=> 2-Methyl-1-hydroxypropyl-ThPP + CO2 (R07599, EC 1.2.4.4). Catalysed by 2-oxoisovalerate dehydrogenase E1 component subunit alpha: BAOM_3646; 2-oxoisovalerate dehydrogenase E1 component subunit beta: BAOM_3645.
  Links 2-Methyl-1-hydroxypropyl-ThPP + Enzyme N6-(lipoyl)lysine and Thiamin diphosphate + [Dihydrolipoyllysine-residue (2-methylpropanoyl)transferase] S-(2-methylpropanoyl)dihydrolipoyllysine. 2-Methyl-1-hydroxypropyl-ThPP + Enzyme N6-(lipoyl)lysine <=> [Dihydrolipoyllysine-residue (2-methylpropanoyl)transferase] S-(2-methylpropanoyl)dihydrolipoyllysine + Thiamin diphosphate (R07600, EC 1.2.4.4). Catalysed by 2-oxoisovalerate dehydrogenase E1 component subunit alpha: BAOM_3646; 2-oxoisovalerate dehydrogenase E1 component subunit beta: BAOM_3645.
  Links Thiamin diphosphate + 4-Methyl-2-oxopentanoate and 3-Methyl-1-hydroxybutyl-ThPP. 4-Methyl-2-oxopentanoate + Thiamin diphosphate <=> 3-Methyl-1-hydroxybutyl-ThPP + CO2 (R07601, EC 1.2.4.4). Catalysed by 2-oxoisovalerate dehydrogenase E1 component subunit alpha: BAOM_3646; 2-oxoisovalerate dehydrogenase E1 component subunit beta: BAOM_3645.
  Links 3-Methyl-1-hydroxybutyl-ThPP + Enzyme N6-(lipoyl)lysine and Thiamin diphosphate + [Dihydrolipoyllysine-residue (2-methylpropanoyl)transferase] S-(3-methylbutanoyl)dihydrolipoyllysine. 3-Methyl-1-hydroxybutyl-ThPP + Enzyme N6-(lipoyl)lysine <=> [Dihydrolipoyllysine-residue (2-methylpropanoyl)transferase] S-(3-methylbutanoyl)dihydrolipoyllysine + Thiamin diphosphate (R07602, EC 1.2.4.4). Catalysed by 2-oxoisovalerate dehydrogenase E1 component subunit alpha: BAOM_3646; 2-oxoisovalerate dehydrogenase E1 component subunit beta: BAOM_3645.
  Links Thiamin diphosphate + (S)-3-Methyl-2-oxopentanoic acid and 2-Methyl-1-hydroxybutyl-ThPP. (S)-3-Methyl-2-oxopentanoic acid + Thiamin diphosphate <=> 2-Methyl-1-hydroxybutyl-ThPP + CO2 (R07603, EC 1.2.4.4). Catalysed by 2-oxoisovalerate dehydrogenase E1 component subunit alpha: BAOM_3646; 2-oxoisovalerate dehydrogenase E1 component subunit beta: BAOM_3645.
  Links 2-Methyl-1-hydroxybutyl-ThPP + Enzyme N6-(lipoyl)lysine and Thiamin diphosphate + [Dihydrolipoyllysine-residue (2-methylpropanoyl)transferase] S-(2-methylbutanoyl)dihydrolipoyllysine. 2-Methyl-1-hydroxybutyl-ThPP + Enzyme N6-(lipoyl)lysine <=> [Dihydrolipoyllysine-residue (2-methylpropanoyl)transferase] S-(2-methylbutanoyl)dihydrolipoyllysine + Thiamin diphosphate (R07604, EC 1.2.4.4). Catalysed by 2-oxoisovalerate dehydrogenase E1 component subunit alpha: BAOM_3646; 2-oxoisovalerate dehydrogenase E1 component subunit beta: BAOM_3645.
  [Dihydrolipoyllysine-residue succinyltransferase] S-glutaryldihydrolipoyllysine => Enzyme N6-(dihydrolipoyl)lysine + Glutaryl-CoA. Glutaryl-CoA + Enzyme N6-(dihydrolipoyl)lysine <=> CoA + [Dihydrolipoyllysine-residue succinyltransferase] S-glutaryldihydrolipoyllysine (R02571, EC 2.3.1.61). Catalysed by 2-oxoglutarate dehydrogenase E2 component (dihydrolipoamide succinyltransferase): BAOM_3188.
  [Dihydrolipoyllysine-residue succinyltransferase] S-succinyldihydrolipoyllysine => Succinyl-CoA + Enzyme N6-(dihydrolipoyl)lysine. Succinyl-CoA + Enzyme N6-(dihydrolipoyl)lysine <=> CoA + [Dihydrolipoyllysine-residue succinyltransferase] S-succinyldihydrolipoyllysine (R02570, EC 2.3.1.61). Catalysed by 2-oxoglutarate dehydrogenase E2 component (dihydrolipoamide succinyltransferase): BAOM_3188.
  (R)-Lipoate => Lipoyl-AMP. ATP + (R)-Lipoate <=> Diphosphate + Lipoyl-AMP (R07770, EC 6.3.1.20). Catalysed by lipoate---protein ligase: lplA (BAOM_1017).
  Octanoic acid => [Lipoyl-carrier protein E2]-N6-octanoyl-L-lysine. ATP + Octanoic acid + Lipoyl-carrier protein E2 <=> [Lipoyl-carrier protein E2]-N6-octanoyl-L-lysine + AMP + Diphosphate (R12429, EC 6.3.1.20). Catalysed by lipoate---protein ligase: lplA.
  (R)-Lipoate => Lipoylprotein. ATP + (R)-Lipoate + Glycine cleavage system H <=> Lipoylprotein + AMP + Diphosphate (R12433, EC 6.3.1.20). Catalysed by lipoate---protein ligase: lplA.
  Dihydrolipoate => Dihydrolipoyl-AMP. ATP + Dihydrolipoate <=> Dihydrolipoyl-AMP + Diphosphate (R12434). Catalysed by lipoate---protein ligase: lplA.
  (R)-Lipoate => Enzyme N6-(lipoyl)lysine. ATP + (R)-Lipoate + Lipoyl-carrier protein E2 <=> Enzyme N6-(lipoyl)lysine + AMP + Diphosphate (R12449, EC 6.3.1.20). Catalysed by lipoate---protein ligase: lplA.

This pathway is Lipoic acid metabolism - Peribacillus asahii.
KEGG pathway pasa00785
Class: Metabolism > Metabolism of cofactors and vitamins

## Modules complete in this genome
  Glycine cleavage system (M00621)
  Pyruvate oxidation, pyruvate => acetyl-CoA (M00307)
  Lipoic acid biosynthesis, animals and bacteria, octanoyl-ACP => dihydrolipoyl-H => dihydrolipoyl-E2 (M00883)
